A KEGG organism pathway
Organism: Aciduliprofundum sp. MAR08-339 (Prokaryotes > Archaea > Thermoplasmatota > Aciduliprofundum)
Projected from a reference pathway through KEGG orthologs, so not all of it need apply to this organism.

Genes
AciM339_0430: transcription initiation factor TFIIIB, Brf1 subunit/transcription initiation factor TFIIB [K03124]
AciM339_0568: transcription initiation factor TFIIIB, Brf1 subunit/transcription initiation factor TFIIB [K03124]
AciM339_1025: TATA-box binding protein (TBP), component of TFIID and TFIIIB [K03120]
AciM339_0851: DNA helicase, Rad3 [K10844; EC 5.6.2.3]

The pathway described above: Basal transcription factors - Aciduliprofundum sp. MAR08-339
KEGG pathway acf03022
Class: Genetic Information Processing > Transcription
